Organism: Spirodela intermedia. Proteins placed by automatic annotation (unreviewed entries).

Member: glutamate synthase (NADH) (EC 1.4.1.14). Genes: SI8410_09013299 (A0A7I8KY56)
  2 L-glutamate + NAD(+) = L-glutamine + 2-oxoglutarate + NADH + H(+) [RHEA:13753]
Other members. Genes: SI8410_01000712 (A0A7I8JYM0)

Pathway: nitrogen metabolism (energy metabolism) in Spirodela intermedia.
